Cell cycle organisation > cytokinesis > preprophase microtubule organization > TON1-TRM-PP2A (TTP) preprophase band formation complex > catalytic component PP2A-phosphatase
Zoysia japonica ssp. nagirizaki, MapMan bin assignment (PLAZA 5.0)

Identifier: 13.4.1.2.3
Parent bin: Cell cycle organisation > cytokinesis > preprophase microtubule organization > TON1-TRM-PP2A (TTP) preprophase band formation complex

Genes assigned to this bin (3):
- Zjn_sc00045.1.g00620.1.sm.mkhc
- Zjn_sc00047.1.g03000.1.sm.mkhc
- Zjn_sc00069.1.g02890.1.sm.mkhc
